Protoporphyrin-IX biosynthesis in Stenotrophomonas panacihumi

Class: Porphyrin-containing compound metabolism. Proteins placed by automatic annotation (unreviewed entries).

Sub-pathway: 5-aminolevulinate from L-glutamyl-tRNA(Glu)
Step 1 of 2: glutamyl-tRNA reductase (EC 1.2.1.70). Genes: hemA (ARC20_15330, A0A0R0A6I9)
  (S)-4-amino-5-oxopentanoate + tRNA(Glu) + NADP(+) = L-glutamyl-tRNA(Glu) + NADPH + H(+) [RHEA:12344]
Step 2 of 2: glutamate-1-semialdehyde 2,1-aminomutase (EC 5.4.3.8). Genes: hemL (ARC20_14470, A0A0R0A0Q0)
  (S)-4-amino-5-oxopentanoate = 5-aminolevulinate [RHEA:14265]

Sub-pathway: coproporphyrinogen-III from 5-aminolevulinate
Step 1 of 4: porphobilinogen synthase (EC 4.2.1.24). Genes: ARC20_06090 (A0A0R0AYP3)
  2 5-aminolevulinate = porphobilinogen + 2 H2O + H(+) [RHEA:24064]
Step 2 of 4: hydroxymethylbilane synthase (EC 2.5.1.61). Genes: hemC (ARC20_04475, A0A0R0AZ90)
  4 porphobilinogen + H2O = hydroxymethylbilane + 4 NH4(+) [RHEA:13185]
Step 3 of 4: uroporphyrinogen-III synthase (EC 4.2.1.75). Genes: ARC20_04315 (A0A0R0AWT2)
  hydroxymethylbilane = uroporphyrinogen III + H2O [RHEA:18965]
Step 4 of 4: uroporphyrinogen decarboxylase (EC 4.1.1.37). Genes: hemE (ARC20_00320, A0A0R0AW04)
  uroporphyrinogen III + 4 H(+) = coproporphyrinogen III + 4 CO2 [RHEA:19865]

Sub-pathway: protoporphyrinogen-IX from coproporphyrinogen-III (AdoMet route)
Step 1 of 1: coproporphyrinogen dehydrogenase (EC 1.3.98.3). Genes: ARC20_03055 (A0A0R0AQC4)
  coproporphyrinogen III + 2 S-adenosyl-L-methionine = protoporphyrinogen IX + 2 5'-deoxyadenosine + 2 L-methionine + 2 CO2 [RHEA:15425]

Sub-pathway: protoporphyrinogen-IX from coproporphyrinogen-III (O2 route)
Step 1 of 1: coproporphyrinogen oxidase (EC 1.3.3.3). Genes: hemF (ARC20_06410, A0A0R0AWA7)
  coproporphyrinogen III + O2 + 2 H(+) = protoporphyrinogen IX + 2 CO2 + 2 H2O [RHEA:18257]

Sub-pathway: protoporphyrin-IX from protoporphyrinogen-IX
Step 1 of 1. Genes: ARC20_01655 (A0A0R0A1V6)
  protoporphyrinogen IX + 3 A = protoporphyrin IX + 3 AH2 [RHEA:62000]
